RNA biosynthesis > transcriptional regulation > transcription factor (EIL)
Gossypium hirsutum, MapMan bin assignment (PLAZA 5.0)

Identifier: 15.5.11
Parent bin: RNA biosynthesis > transcriptional regulation

Genes assigned to this bin (16):
Gohir.A03G034800, Gohir.D03G042800, Gohir.A08G196600, Gohir.D13G235600, Gohir.D13G219400, Gohir.A02G131400, Gohir.A06G108800, Gohir.D05G070400, Gohir.A13G230100, Gohir.D06G112800, Gohir.D05G101300, Gohir.A05G067450, Gohir.D08G213800, Gohir.A05G101500, Gohir.A13G215700, Gohir.D03G133500
